Nitrotoluene degradation - Lysobacter gummosus
KEGG pathway lgu00633
Organism: Lysobacter gummosus (Prokaryotes > Bacteria > other Gammaproteobacteria > Lysobacter)
Projected from a reference pathway through KEGG orthologs, so not all of it need apply to this organism.
Class: Metabolism > Xenobiotics biodegradation and metabolism

Reactions:
- Trinitrotoluene => 4-Hydroxylamino-2,6-dinitrotoluene. Trinitrotoluene + 2 NADPH + 2 H+ <=> 4-Hydroxylamino-2,6-dinitrotoluene + 2 NADP+ + H2O (R08014, EC 1.-.-.-). Catalysed by N-ethylmaleimide reductase: LG3211_5375.
- Trinitrotoluene => 4-Hydroxylamino-2,6-dinitrotoluene. Trinitrotoluene + 2 NADH + 2 H+ <=> 4-Hydroxylamino-2,6-dinitrotoluene + 2 NAD+ + H2O (R08017, EC 1.-.-.-). Catalysed by N-ethylmaleimide reductase: LG3211_5375.
- Trinitrotoluene => 2-Hydroxylamino-4,6-dinitrotoluene. Trinitrotoluene + 2 NADH + 2 H+ <=> 2-Hydroxylamino-4,6-dinitrotoluene + 2 NAD+ + H2O (R08042, EC 1.-.-.-). Catalysed by N-ethylmaleimide reductase: LG3211_5375.
